Organism: Medicago truncatula
Source: MapMan bin assignment (PLAZA 5.0)

Genes assigned to this bin (1):
- Medtr3g079220

MapMan bin: Cytoskeleton organisation > microtubular network > microtubule Tubulin heterodimer formation > Augmin gamma-Tubulin Ring Complex recruiting complex > component AUG1
Identifier: 20.1.2.2.1
Parent bin: Cytoskeleton organisation > microtubular network > microtubule Tubulin heterodimer formation > Augmin gamma-Tubulin Ring Complex recruiting complex
